Tetrahydrofolate biosynthesis in Poseidonocella pacifica

Class: Cofactor biosynthesis. Proteins placed by automatic annotation (unreviewed entries).

Sub-pathway: 7,8-dihydrofolate from 2-amino-4-hydroxy-6-hydroxymethyl-7,8-dihydropteridine diphosphate and 4-aminobenzoate
Step 1 of 2: dihydropteroate synthase (EC 2.5.1.15). Genes: SAMN05421688_0425 (A0A1I0VBF4)
  (7,8-dihydropterin-6-yl)methyl diphosphate + 4-aminobenzoate = 7,8-dihydropteroate + diphosphate [RHEA:19949]
Step 2 of 2: tetrahydrofolate synthase (EC 6.3.2.17); dihydrofolate synthase (EC 6.3.2.12). Genes: SAMN05421688_2551 (A0A1I0XVG3)
  (6S)-5,6,7,8-tetrahydrofolyl-(gamma-L-Glu)(n) + L-glutamate + ATP = (6S)-5,6,7,8-tetrahydrofolyl-(gamma-L-Glu)(n+1) + ADP + phosphate + H(+) [RHEA:10580]
  7,8-dihydropteroate + L-glutamate + ATP = 7,8-dihydrofolate + ADP + phosphate + H(+) [RHEA:23584]
  10-formyltetrahydrofolyl-(gamma-L-Glu)(n) + L-glutamate + ATP = 10-formyltetrahydrofolyl-(gamma-L-Glu)(n+1) + ADP + phosphate + H(+) [RHEA:51904]
  (6R)-5,10-methylenetetrahydrofolyl-(gamma-L-Glu)(n) + L-glutamate + ATP = (6R)-5,10-methylenetetrahydrofolyl-(gamma-L-Glu)(n+1) + ADP + phosphate + H(+) [RHEA:51912]

Not placed at a step:
Other members. Genes: SAMN05421688_2768 (A0A1I0Y636)
